# Glyoxylate and dicarboxylate metabolism - Vulpes vulpes (red fox)
KEGG pathway vvp00630
Organism: Vulpes vulpes (red fox) (Eukaryotes > Animals > Mammals > Carnivora)
Projected from a reference pathway through KEGG orthologs, so not all of it need apply to this organism.
Class: Metabolism > Carbohydrate metabolism

Propanoyl-CoA metabolism, propanoyl-CoA => succinyl-CoA (module M00741, complete in this genome):
Step 1: Propanoyl-CoA => (S)-Methylmalonyl-CoA. ATP + Propanoyl-CoA + HCO3- <=> ADP + Orthophosphate + (S)-Methylmalonyl-CoA (R01859, EC 6.4.1.3). Catalysed by propionyl-CoA carboxylase alpha subunit: PCCA (112923807); propionyl-CoA carboxylase beta subunit: PCCB (112932523).
Step 2: (S)-Methylmalonyl-CoA => (R)-Methylmalonyl-CoA. (R)-Methylmalonyl-CoA <=> (S)-Methylmalonyl-CoA (R02765, EC 5.1.99.1). Catalysed by methylmalonyl-CoA/ethylmalonyl-CoA epimerase: MCEE (112913007).
Step 3: (R)-Methylmalonyl-CoA <=> Succinyl-CoA (R00833, EC 5.4.99.2). Catalysed by methylmalonyl-CoA mutase: MMUT (112914058).

Photorespiration (module M00532, partly present):
Step 1: D-Ribulose 1,5-bisphosphate => 2-Phosphoglycolate + 3-Phospho-D-glycerate. Reaction R03140. No gene is listed for this step.
Step 2: 2-Phosphoglycolate => Glycolate. 2-Phosphoglycolate + H2O <=> Glycolate + Orthophosphate (R01334, EC 3.1.3.18). Catalysed by phosphoglycolate phosphatase: PGP (112909007).
Step 3: Glycolate + Oxygen <=> Glyoxylate + Hydrogen peroxide (R00475, EC 1.1.3.15). Catalysed by (S)-2-hydroxy-acid oxidase: HAO2 (112916788), HAO1 (112930066).
Step 4: Hydrogen peroxide => Oxygen. 2 Hydrogen peroxide <=> Oxygen + 2 H2O (R00009, EC 1.11.1.6). Catalysed by catalase: CAT (112930501).
Step 5: From the product of step 3: Glyoxylate + L-Glutamate => 2-Oxoglutarate + Glycine. Glycine + 2-Oxoglutarate <=> Glyoxylate + L-Glutamate (R00372, EC 2.6.1.44). Catalysed by alanine-glyoxylate transaminase / (R)-3-amino-2-methylpropionate-pyruvate transaminase: AGXT2 (112908610); alanine-glyoxylate transaminase / serine-glyoxylate transaminase / serine-pyruvate transaminase: AGXT (112911269).
  Alternative to step 5: Glyoxylate => Glycine. L-Alanine + Glyoxylate <=> Pyruvate + Glycine (R00369, EC 2.6.1.44). Catalysed by alanine-glyoxylate transaminase / (R)-3-amino-2-methylpropionate-pyruvate transaminase: AGXT2; alanine-glyoxylate transaminase / serine-glyoxylate transaminase / serine-pyruvate transaminase: AGXT.
Step 6: Glycine => L-Serine. 5,10-Methylenetetrahydrofolate + Glycine + H2O <=> Tetrahydrofolate + L-Serine (R00945, EC 2.1.2.1). Catalysed by glycine hydroxymethyltransferase: SHMT2 (112922355), SHMT1 (112924952).
Step 7: L-Serine + Glyoxylate <=> Hydroxypyruvate + Glycine (R00588, EC 2.6.1.45). Catalysed by alanine-glyoxylate transaminase / serine-glyoxylate transaminase / serine-pyruvate transaminase: AGXT.
Step 8: Hydroxypyruvate => D-Glycerate. D-Glycerate + NAD+ <=> Hydroxypyruvate + NADH + H+ (R01388, EC 1.1.1.81). Catalysed by glyoxylate/hydroxypyruvate reductase: GRHPR (112930803). Alternatively: D-Glycerate + NADP+ <=> Hydroxypyruvate + NADPH + H+ (R01392, EC 1.1.1.79, 1.1.1.81). Catalysed by glyoxylate/hydroxypyruvate reductase: GRHPR.
Step 9: D-Glycerate => 3-Phospho-D-glycerate. Reaction R01514. No gene is listed for this step.
Step 10: From the product of step 7: Glycine => Ammonia. Glycine + Tetrahydrofolate + NAD+ <=> 5,10-Methylenetetrahydrofolate + Ammonia + CO2 + NADH + H+ (R01221, EC 1.4.1.27). Catalysed by glycine cleavage system P protein (glycine dehydrogenase): GLDC (112921980); dihydrolipoyl dehydrogenase: DLD (112908553); glycine cleavage system T protein (aminomethyltransferase): AMT (112911477); glycine cleavage system H protein: GCSH (112911893), 112915173.

Glyoxylate cycle (module M00012, partly present):
Step 1: Acetyl-CoA + Oxaloacetate <=> Citrate. Citrate + CoA <=> Acetyl-CoA + H2O + Oxaloacetate (R00351, EC 2.3.3.1). Catalysed by citrate synthase: CS (112922384).
Step 2: Citrate <=> cis-Aconitate. Citrate <=> cis-Aconitate + H2O (R01325, EC 4.2.1.3). Catalysed by aconitate hydratase: ACO1 (112927564), ACO2 (112934061).
Step 3: cis-Aconitate <=> Isocitrate. Isocitrate <=> cis-Aconitate + H2O (R01900, EC 4.2.1.3). Catalysed by aconitate hydratase: ACO1, ACO2.
Step 4: Isocitrate => Glyoxylate. Reaction R00479. No gene is listed for this step.
Step 5: Acetyl-CoA + Glyoxylate => (S)-Malate. Reaction R00472 or R00473 then R10612. No gene is listed for this step.
Step 6: (S)-Malate <=> Oxaloacetate. (S)-Malate + NAD+ <=> Oxaloacetate + NADH + H+ (R00342, EC 1.1.1.37). Catalysed by malate dehydrogenase: MDH1 (112915291); malate dehydrogenase: 112907316, 112921633, 112927205, MDH2 (112935714).

Further reactions:
  Acetyl-CoA => Acetoacetyl-CoA. 2 Acetyl-CoA <=> CoA + Acetoacetyl-CoA (R00238, EC 2.3.1.9). Catalysed by acetyl-CoA C-acetyltransferase: ACAT1 (112925959), ACAT2 (112935123).
  (2S)-Ethylmalonyl-CoA <=> (2R)-Ethylmalonyl-CoA (R09979, EC 5.1.99.1). Catalysed by methylmalonyl-CoA/ethylmalonyl-CoA epimerase: MCEE.
  Glycolate <=> Glyoxylate. Glycolate + NADP+ <=> Glyoxylate + NADPH + H+ (R00465, EC 1.1.1.79). Catalysed by glyoxylate/hydroxypyruvate reductase: GRHPR.
  L-Glutamate => L-Glutamine. ATP + L-Glutamate + Ammonia <=> ADP + Orthophosphate + L-Glutamine (R00253, EC 6.3.1.2). Catalysed by glutamine synthetase: GLUL (112921798).
  Hydroxypyruvate <=> 2-Hydroxy-3-oxopropanoate (R01394, EC 5.3.1.22). Catalysed by hydroxypyruvate isomerase: HYI (112914828).
  D-Glycerate => 2-Phospho-D-glycerate. D-Glycerate + ATP <=> 2-Phospho-D-glycerate + ADP (R08572, EC 2.7.1.165). Catalysed by glycerate 2-kinase: GLYCTK (112910564).
  Acetate => Acetyl-CoA. ATP + Acetate + CoA <=> AMP + Diphosphate + Acetyl-CoA (R00235, EC 6.2.1.1). Catalysed by acetyl-CoA synthetase: ACSS2 (112928226), ACSS1 (112933274).
  4-Hydroxy-2-oxoglutarate <=> Pyruvate + Glyoxylate (R00470, EC 4.1.3.16). Catalysed by 4-hydroxy-2-oxoglutarate aldolase: HOGA1 (112914409).
  N-Formylderivatives => Formate. L-Formylkynurenine + H2O <=> Formate + L-Kynurenine (R01959, EC 3.5.1.9). Catalysed by arylformamidase: AFMID (112920616).

Modules complete in this genome:
  Propanoyl-CoA metabolism, propanoyl-CoA => succinyl-CoA (M00741)
  Glycine cleavage system (M00621)
